Pathway: Nicotinate and nicotinamide metabolism - Cannabis sativa (hemp)
KEGG pathway csav00760
Organism: Cannabis sativa (hemp) (Eukaryotes > Plants > Eudicots > Hemp family)
Derived from the reference map by orthology, which does not show that the pathway is active here.
Class: Metabolism > Metabolism of cofactors and vitamins

[NAD biosynthesis, aspartate => quinolinate => NAD (module M00115, complete in this genome)]
(1) L-Aspartate => Iminoaspartate. L-Aspartate + Oxygen <=> Iminoaspartate + Hydrogen peroxide (R00481, EC 1.4.3.16). Catalysed by L-aspartate oxidase: 115701052.
(2) Iminoaspartate => Quinolinate. Quinolinate + 2 H2O + Orthophosphate <=> Iminoaspartate + Glycerone phosphate (R04292, EC 2.5.1.72). Catalysed by quinolinate synthase: 115709838.
(3) Quinolinate => Nicotinate D-ribonucleotide. Nicotinate D-ribonucleotide + Diphosphate + CO2 <=> Quinolinate + 5-Phospho-alpha-D-ribose 1-diphosphate (R03348, EC 2.4.2.19). Catalysed by nicotinate-nucleotide pyrophosphorylase (carboxylating): 115712962.
(4) Nicotinate D-ribonucleotide <=> Deamino-NAD+. ATP + Nicotinate D-ribonucleotide <=> Diphosphate + Deamino-NAD+ (R03005, EC 2.7.7.1, 2.7.7.18). Catalysed by nicotinamide mononucleotide adenylyltransferase: 115724535.
(5) Deamino-NAD+ => NAD+. ATP + Deamino-NAD+ + L-Glutamine + H2O <=> AMP + Diphosphate + NAD+ + L-Glutamate (R00257, EC 6.3.5.1). Catalysed by NAD+ synthase (glutamine-hydrolysing): 115719494.

[Further reactions]
* Nicotinate D-ribonucleotide <=> Nicotinate. Nicotinate D-ribonucleotide + Diphosphate + ADP + Orthophosphate <=> Nicotinate + 5-Phospho-alpha-D-ribose 1-diphosphate + ATP + H2O + H+ (R01724, EC 6.3.4.21). Catalysed by nicotinate phosphoribosyltransferase: 115714176.
* Nicotinate D-ribonucleotide => Nicotinate D-ribonucleoside. Nicotinate D-ribonucleotide + H2O <=> Nicotinate D-ribonucleoside + Orthophosphate (R03346, EC 3.1.3.5, 3.1.3.-). Catalysed by 5'/3'-nucleotidase: 115706996, 115722032, 115723085; pyrimidine and pyridine-specific 5'-nucleotidase: 115715006, 133031716.
* Nicotinate D-ribonucleoside => Nicotinate. Nicotinate D-ribonucleoside + H2O <=> Nicotinate + D-Ribose (R10046, EC 3.2.2.3). Catalysed by uridine nucleosidase: 115708071, 115709769.
* Deamino-NAD+ => Nicotinate D-ribonucleotide. Deamino-NAD+ + H2O <=> AMP + Nicotinate D-ribonucleotide (R03004, EC 3.6.1.22, 3.6.1.9). Catalysed by ectonucleotide pyrophosphatase/phosphodiesterase family member 1/3: 115706840; NAD+ diphosphatase: 115724953; ADP-ribose/NAD+ diphosphatase: 115695769, 115701259.
* NAD+ => Nicotinamide D-ribonucleotide. NAD+ + H2O <=> AMP + Nicotinamide D-ribonucleotide (R00103, EC 3.6.1.22, 3.6.1.9). Catalysed by ectonucleotide pyrophosphatase/phosphodiesterase family member 1/3: 115706840; NAD+ diphosphatase: 115724953; ADP-ribose/NAD+ diphosphatase: 115695769, 115701259.
* Nicotinamide D-ribonucleotide <=> NAD+. ATP + Nicotinamide D-ribonucleotide <=> Diphosphate + NAD+ (R00137, EC 2.7.7.1, 2.7.7.18). Catalysed by nicotinamide mononucleotide adenylyltransferase: 115724535.
* NAD+ => NADP+. ATP + NAD+ <=> ADP + NADP+ (R00104, EC 2.7.1.23). Catalysed by NAD+ kinase: 115699417, 115703862, 115718834, 115719648.
* NAD+ => Nicotinamide. NAD+ + Histone N6-acetyl-L-lysine + H2O <=> Nicotinamide + Histone-L-lysine + O-Acetyl-ADP-ribose + H+ (R10633, EC 2.3.1.286). Catalysed by NAD-dependent protein deacetylase/lipoamidase sirtuin 4: 115714802; NAD-dependent protein deacetylase sirtuin 6: 115695686.
* NAD+ => Nicotinamide. NAD+ + Protein N6-acetyl-L-lysine + H2O <=> Nicotinamide + Protein lysine + O-Acetyl-ADP-ribose + H+ (R10634, EC 2.3.1.286). Catalysed by NAD-dependent protein deacetylase/lipoamidase sirtuin 4: 115714802; NAD-dependent protein deacetylase sirtuin 6: 115695686.
* Nicotinamide D-ribonucleotide => Nicotinamide-beta-riboside. Nicotinamide D-ribonucleotide + H2O <=> Nicotinamide-beta-riboside + Orthophosphate (R02323, EC 3.1.3.5, 3.1.3.-). Catalysed by 5'/3'-nucleotidase: 115706996, 115722032, 115723085; pyrimidine and pyridine-specific 5'-nucleotidase: 115715006, 133031716.
* Nicotinamide-beta-riboside => Nicotinamide. Nicotinamide-beta-riboside + H2O <=> Nicotinamide + D-Ribose (R01273, EC 3.2.2.3). Catalysed by uridine nucleosidase: 115708071, 115709769.

[Modules complete in this genome]
* NAD biosynthesis, aspartate => quinolinate => NAD (M00115)
